Serine biosynthesis in Histophilus somni 2336

Genome GCF_000019405.1 (Gammaproteobacteria); 4 of 4 orthologous groups present.

- SerA, Phosphoglycerate dehydrogenase (COG0111; EC 1.1.1.95): HSM_RS10345 (WP_012341062.1, 410 aa)
  (2R)-3-phosphoglycerate + NAD(+) = 3-phosphooxypyruvate + NADH + H(+)
- SerC, Phosphoserine aminotransferase (COG1932; EC 2.6.1.52): HSM_RS04990 (WP_012341766.1, 359 aa)
  (1) O-phospho-L-serine + 2-oxoglutarate = 3-phosphooxypyruvate + L-glutamate. (2) 4-(phosphooxy)-L-threonine + 2-oxoglutarate = (R)-3-hydroxy-2-oxo-4-phosphooxybutanoate + L-glutamate
- SerB, Phosphoserine phosphatase (COG0560; EC 3.1.3.3): HSM_RS05675 (WP_011608843.1, 317 aa)
  (1) O-phospho-L-serine + H2O = L-serine + phosphate. (2) O-phospho-D-serine + H2O = D-serine + phosphate
- GlyA, Glycine/serine hydroxymethyltransferase (COG0112; EC 2.1.2.1): HSM_RS01950 (WP_012341234.1, 419 aa)
  (6R)-5,10-methylene-5,6,7,8-tetrahydrofolate + glycine + H2O = (6S)-5,6,7,8-tetrahydrofolate + L-serine
